A KEGG organism pathway
Organism: Bifidobacterium asteroides (Prokaryotes > Bacteria > Actinomycetota > Bifidobacterium)
Genes are placed on KEGG's reference pathway by orthology. The organism may not use every step.

[Reaction sequence 1]
Step 1: L-Aspartate => 4-Phospho-L-aspartate. ATP + L-Aspartate <=> ADP + 4-Phospho-L-aspartate (R00480, EC 2.7.2.4). Catalysed by aspartate kinase: BAST_1543.
Step 2: 4-Phospho-L-aspartate => L-Aspartate 4-semialdehyde. L-Aspartate 4-semialdehyde + Orthophosphate + NADP+ <=> 4-Phospho-L-aspartate + NADPH + H+ (R02291, EC 1.2.1.11). Catalysed by aspartate-semialdehyde dehydrogenase: BAST_1541.
Step 3: L-Aspartate 4-semialdehyde => (2S,4S)-4-Hydroxy-2,3,4,5-tetrahydrodipicolinate. L-Aspartate 4-semialdehyde + Pyruvate <=> (2S,4S)-4-Hydroxy-2,3,4,5-tetrahydrodipicolinate + H2O (R10147, EC 4.3.3.7). Catalysed by 4-hydroxy-tetrahydrodipicolinate synthase: BAST_0419.
Step 4: (2S,4S)-4-Hydroxy-2,3,4,5-tetrahydrodipicolinate => 2,3,4,5-Tetrahydrodipicolinate. 2,3,4,5-Tetrahydrodipicolinate + NAD+ + H2O <=> (2S,4S)-4-Hydroxy-2,3,4,5-tetrahydrodipicolinate + NADH + H+ (R04198, EC 1.17.1.8). Catalysed by 4-hydroxy-tetrahydrodipicolinate reductase: BAST_0418. Alternatively: 2,3,4,5-Tetrahydrodipicolinate + NADP+ + H2O <=> (2S,4S)-4-Hydroxy-2,3,4,5-tetrahydrodipicolinate + NADPH + H+ (R04199, EC 1.17.1.8). Catalysed by 4-hydroxy-tetrahydrodipicolinate reductase: BAST_0418.
Step 5: 2,3,4,5-Tetrahydrodipicolinate => N-Succinyl-2-L-amino-6-oxoheptanedioate. Succinyl-CoA + 2,3,4,5-Tetrahydrodipicolinate + H2O <=> CoA + N-Succinyl-2-L-amino-6-oxoheptanedioate (R04365, EC 2.3.1.117). Catalysed by 2,3,4,5-tetrahydropyridine-2,6-dicarboxylate N-succinyltransferase: BAST_1213.
Step 6: N-Succinyl-2-L-amino-6-oxoheptanedioate <=> N-Succinyl-LL-2,6-diaminoheptanedioate. N-Succinyl-LL-2,6-diaminoheptanedioate + 2-Oxoglutarate <=> N-Succinyl-2-L-amino-6-oxoheptanedioate + L-Glutamate (R04475, EC 2.6.1.17). Catalysed by acetylornithine/N-succinyldiaminopimelate aminotransferase: BAST_1048.
Step 7: N-Succinyl-LL-2,6-diaminoheptanedioate => LL-2,6-Diaminoheptanedioate. N-Succinyl-LL-2,6-diaminoheptanedioate + H2O <=> Succinate + LL-2,6-Diaminoheptanedioate (R02734, EC 3.5.1.18). Catalysed by succinyl-diaminopimelate desuccinylase: BAST_1455.
Step 8: LL-2,6-Diaminoheptanedioate <=> meso-2,6-Diaminoheptanedioate (R02735, EC 5.1.1.7). Catalysed by diaminopimelate epimerase: BAST_0480.
Step 9: meso-2,6-Diaminoheptanedioate => L-Lysine. meso-2,6-Diaminoheptanedioate <=> L-Lysine + CO2 (R00451, EC 4.1.1.20). Catalysed by diaminopimelate decarboxylase: BAST_1460.

[Further reactions]
2-Oxoadipate <=> L-2-Aminoadipate. L-2-Aminoadipate + 2-Oxoglutarate <=> 2-Oxoadipate + L-Glutamate (R01939, EC 2.6.1.39). Catalysed by 2-aminoadipate transaminase: BAST_1683.
N-Acetyl-L-2-amino-6-oxopimelate => N6-Acetyl-LL-2,6-diaminoheptanedioate. N6-Acetyl-LL-2,6-diaminoheptanedioate + 2-Oxoglutarate <=> N-Acetyl-L-2-amino-6-oxopimelate + L-Glutamate (R04467, EC 2.6.1.-). Catalysed by aminotransferase: BAST_0910.
meso-2,6-Diaminoheptanedioate => UDP-N-acetylmuramoyl-L-alanyl-gamma-D-glutamyl-meso-2,6-diaminopimelate. ATP + UDP-N-acetylmuramoyl-L-alanyl-D-glutamate + meso-2,6-Diaminoheptanedioate <=> ADP + Orthophosphate + UDP-N-acetylmuramoyl-L-alanyl-gamma-D-glutamyl-meso-2,6-diaminopimelate (R02788, EC 6.3.2.13). Catalysed by UDP-N-acetylmuramoyl-L-alanyl-D-glutamate--2,6-diaminopimelate ligase: BAST_0575.
UDP-N-acetylmuramoyl-L-alanyl-gamma-D-glutamyl-meso-2,6-diaminopimelate => UDP-N-acetylmuramoyl-L-alanyl-D-glutamyl-6-carboxy-L-lysyl-D-alanyl-D-alanine. ATP + UDP-N-acetylmuramoyl-L-alanyl-gamma-D-glutamyl-meso-2,6-diaminopimelate + D-Alanyl-D-alanine <=> ADP + Orthophosphate + UDP-N-acetylmuramoyl-L-alanyl-D-glutamyl-6-carboxy-L-lysyl-D-alanyl-D-alanine (R04617, EC 6.3.2.10). Catalysed by UDP-N-acetylmuramoyl-tripeptide--D-alanyl-D-alanine ligase: BAST_0534.
L-Homoserine <=> L-Aspartate 4-semialdehyde. L-Homoserine + NAD+ <=> L-Aspartate 4-semialdehyde + NADH + H+ (R01773, EC 1.1.1.3). Catalysed by homoserine dehydrogenase: BAST_1459.
L-Homoserine <=> L-Aspartate 4-semialdehyde. L-Homoserine + NADP+ <=> L-Aspartate 4-semialdehyde + NADPH + H+ (R01775, EC 1.1.1.3). Catalysed by homoserine dehydrogenase: BAST_1459.

[Compounds on the reference map, across all species]
Acetyl-CoA; 2-Oxoglutarate; L-Lysine; L-Aspartate; L-Homoserine; 2-Oxoadipate; L-Aspartate 4-semialdehyde; N6-(L-1,3-Dicarboxypropyl)-L-lysine; LL-2,6-Diaminoheptanedioate; meso-2,6-Diaminoheptanedioate; L-2-Aminoadipate; (R)-2-Hydroxybutane-1,2,4-tricarboxylate; 4-Phospho-L-aspartate; L-2-Amino-6-oxoheptanedioate; 2,3,4,5-Tetrahydrodipicolinate; (Z)-But-1-ene-1,2,4-tricarboxylate; L-2-Aminoadipate 6-semialdehyde; N6-Acetyl-LL-2,6-diaminoheptanedioate; N-Succinyl-LL-2,6-diaminoheptanedioate; N-Succinyl-2-L-amino-6-oxoheptanedioate; UDP-N-acetylmuramoyl-L-alanyl-gamma-D-glutamyl-meso-2,6-diaminopimelate; UDP-N-acetylmuramoyl-L-alanyl-D-glutamyl-6-carboxy-L-lysyl-D-alanyl-D-alanine; alpha-Aminoadipoyl-S-acyl enzyme; N-Acetyl-L-2-amino-6-oxopimelate; L-2-Aminoadipate adenylate; Homoisocitrate; L-Pyrrolysine; LysW-gamma-L-alpha-aminoadipate; LysW-gamma-L-alpha-aminoadipyl 6-phosphate; LysW-gamma-L-alpha-aminoadipate 6-semialdehyde; LysW-gamma-L-lysine; (2S,4S)-4-Hydroxy-2,3,4,5-tetrahydrodipicolinate; (2R,3R)-3-Methylornithine; (2R,3R)-3-Methylornithinyl-N6-lysine; (2R,3R)-3-Methylglutamyl-5-semialdehyde-N6-lysine

Name of this pathway: Lysine biosynthesis - Bifidobacterium asteroides
KEGG pathway bast00300
Class: Metabolism > Amino acid metabolism

[Modules complete in this genome]
Lysine biosynthesis, succinyl-DAP pathway, aspartate => lysine (M00016)

[Related pathways]
Glycolysis / Gluconeogenesis; Citrate cycle (TCA cycle); Alanine, aspartate and glutamate metabolism; Glycine, serine and threonine metabolism; Lysine degradation; Peptidoglycan biosynthesis; Pyruvate metabolism
